Organism: Solanum tuberosum
Source: MapMan bin assignment (Mercator4 v7, UniTato)

Genes assigned to this bin (1):
- Soltu.DM.05G020410

MapMan bin: Protein translocation > chloroplast > inner envelope Sec2 post-import insertion system > component *(SecE2)
Identifier: 23.1.4.3
Parent bin: Protein translocation > chloroplast > inner envelope Sec2 post-import insertion system
